A KEGG organism pathway
Organism: Paramacrobiotus metropolitanus (Eukaryotes > Animals > other Ecdysozoa > Tardigrades)
Projected from a reference pathway through KEGG orthologs, so not all of it need apply to this organism.
Only part of this genome's gene assignments is listed here.

Interactions and regulation (reference wiring, genes placed by orthology)
  129590612 [AMFR] activates the complex of 129597756 [RP-L40e]/129601992 [RP-S27Ae] + 129595734 [MFN2]/129588198 [RHOT1]/129590622 [TOM70] by ubiquitination.
  129588673 [SMURF] activates the complex of 129597756 [RP-L40e]/129601992 [RP-S27Ae] + 129595734 [MFN2]/129588198 [RHOT1]/129590622 [TOM70] by ubiquitination.
  The complex of 129602192 [PINK1] + 129598317 [TOM40] + 129590622 [TOM70] + 129583359 [TOM20] activates 129582573 [SIAH1], 129594734 [ARIH1] and 129588664 [BECN].
  The complex of 129602192 [PINK1] + 129598317 [TOM40] + 129590622 [TOM70] + 129583359 [TOM20] activates 129587444 [PARK2] by phosphorylation.
  129594734 [ARIH1] activates the complex of 129597756 [RP-L40e]/129601992 [RP-S27Ae] + 129595734 [MFN2]/129588198 [RHOT1]/129590622 [TOM70] by ubiquitination.
  129582573 [SIAH1] activates the complex of 129597756 [RP-L40e]/129601992 [RP-S27Ae] + 129595734 [MFN2]/129588198 [RHOT1]/129590622 [TOM70] by ubiquitination.
  129587444 [PARK2] activates the complex of 129597756 [RP-L40e]/129601992 [RP-S27Ae] + 129595734 [MFN2]/129588198 [RHOT1]/129590622 [TOM70] by ubiquitination.
  129587444 [PARK2] inhibits 129595734 [MFN2].
  129595734 [MFN2] binds 129586162 [OPA1]/129592356 [OPA1].
  129587623 [USP8] activates 129587444 [PARK2].
  129581808 [USP30] inhibits 129595734 [MFN2]/129588198 [RHOT1]/129590622 [TOM70].
  129595734 [MFN2]/129588198 [RHOT1]/129590622 [TOM70] binds 129585700 [SQSTM1]/129597638 [SQSTM1]/129598866 [SQSTM1].
  129585700 [SQSTM1]/129597638 [SQSTM1]/129598866 [SQSTM1] binds 129602287 [GABARAP] group (129602287 [GABARAP], 129602614 [GABARAP], 129584156 [MAP1LC], 129595363 [MAP1LC]).
  129602152 [CSNK2A] inhibits 129587273 [FUNDC1] by phosphorylation.
  129587273 [FUNDC1] binds 129602287 [GABARAP] group.
  129595058 [EIF2AK3] activates 129581558 [EIF2S1] by phosphorylation.
  129593806 [JNK] activates 129599870 [JUN] by phosphorylation.
  129590348 [SAM50] binds 129602287 [GABARAP] group.
  129585442 [PHB2] binds 129602287 [GABARAP] group.
  129585800 [MTX]/129591963 [MTX] binds 129602287 [GABARAP] group.
  The complex of 129581618 [MON1] + 129596148 [CCZ1] activates 129588216 [RAB7A].
  129601186 [FIS1] activates 129586329 [TBC1D15].
  129586329 [TBC1D15] activates 129588216 [RAB7A].

Genes
  129597756: ubiquitin-large subunit ribosomal protein L40e [K02927]
  129601992: uncharacterized protein LOC129601992 [K02977]
  129602152: casein kinase II subunit alpha [K03097; EC 2.7.11.1]
  129581558: translation initiation factor 2 subunit 1 [K03237]
  129593806: mitogen-activated protein kinase 8/9/10 (c-Jun N-terminal kinase) [K04440; EC 2.7.11.24]
  129599870: transcription factor AP-1 [K04448]
  129582573: E3 ubiquitin-protein ligase SIAH1 [K04506; EC 2.3.2.27]
  129587444: E3 ubiquitin-protein ligase parkin-like isoform X1 [K04556; EC 2.3.2.31]
  129588673: E3 ubiquitin-protein ligase SMURF2-like [K04678; EC 2.3.2.26]
  129602192: serine\/threonine-protein kinase Pink1, mitochondrial-like [K05688; EC 2.7.11.1]
  129595734: mitofusin-2-like [K06030; EC 3.6.5.-]
  129590348: sorting and assembly machinery component 50 homolog B-like isoform X1 [K07277]
  129591209: Ras-related protein R-Ras2 [K07830]
  129588198: mitochondrial Rho GTPase 1-A-like [K07870; EC 3.6.5.-]
  129588216: Ras-related protein Rab-7A [K07897; EC 3.6.5.2]
  129588664: beclin-1-like [K08334]
  129602287: gamma-aminobutyric acid receptor-associated protein-like [K08341]
  129602614: gamma-aminobutyric acid receptor-associated protein-like 2 [K08341]
  129595058: eukaryotic translation initiation factor 2-alpha kinase 3 [K08860; EC 2.7.11.1]
  129584156: microtubule-associated proteins 1A\/1B light chain 3A-like [K10435]
  129595363: microtubule-associated proteins 1A\/1B light chain 3A-like [K10435]
  129590612: E3 ubiquitin-protein ligase AMFR [K10636; EC 2.3.2.36]
  129598317: mitochondrial import receptor subunit TOM40 homolog [K11518]
  129587623: ubiquitin carboxyl-terminal hydrolase 8-like [K11839; EC 3.4.19.12]
  129581808: ubiquitin carboxyl-terminal hydrolase 30-like [K11851; EC 3.4.19.12]
  129594734: ariadne-1 [K11968; EC 2.3.2.31]
  129585912: transitional endoplasmic reticulum ATPase [K13525]
  129585700: sequestosome-1-like isoform X1 [K14381]
  129597638: sequestosome-1-like [K14381]
  129598866: sequestosome-1-like [K14381]
  129586162: dynamin-like 120 kDa protein, mitochondrial [K17079; EC 3.6.5.5]
  129592356: LOW QUALITY PROTEIN: dynamin-like 120 kDa protein, mitochondrial [K17079; EC 3.6.5.5]
  129585442: prohibitin-2-like [K17081]
  129590622: mitochondrial import receptor subunit TOM70-like isoform X1 [K17768]
  129583359: mitochondrial import receptor subunit TOM20 homolog B-like [K17770]
  129585800: metaxin-2-like [K17776]
  129591963: metaxin-1-like isoform X1 [K17776]
  129581795: autophagy-related protein 9A-like [K17907]
  129601186: mitochondrial fission 1 protein-like [K17969]
  129587273: FUN14 domain-containing protein 1-like [K17986]
  129581312: Rab5 GDP/GTP exchange factor [K20131]
  129586329: TBC1 domain family member 15 [K20168]
  129581618: vacuolar fusion protein MON1 [K20195]
  129596148: vacuolar fusion protein CCZ1, animal type [K27045]

This pathway is Mitophagy - animal - Paramacrobiotus metropolitanus.
KEGG pathway pmeo04137
Class: Cellular Processes > Transport and catabolism
